A KEGG organism pathway
Organism: Mycetomoellerius zeteki (Eukaryotes > Animals > Insects > Hymenoptera)
Derived from the reference map by orthology, which does not show that the pathway is active here.
Only part of this genome's gene assignments is listed here.

Reaction sequence 1:
1. 3-Phospho-D-glycerate <=> 3-Phosphonooxypyruvate. 3-Phospho-D-glycerate + NAD+ <=> 3-Phosphonooxypyruvate + NADH + H+ (R01513, EC 1.1.1.95). Catalysed by D-3-phosphoglycerate dehydrogenase / 2-oxoglutarate reductase: 108721607.
2. 3-Phosphonooxypyruvate <=> O-Phospho-L-serine. O-Phospho-L-serine + 2-Oxoglutarate <=> 3-Phosphonooxypyruvate + L-Glutamate (R04173, EC 2.6.1.52). Catalysed by phosphoserine aminotransferase: 108732039.
3. O-Phospho-L-serine => L-Serine. O-Phospho-L-serine + H2O <=> L-Serine + Orthophosphate (R00582, EC 3.1.3.3). Catalysed by phosphoserine phosphatase: aay (108722147).

Reaction sequence 2:
1. Glycine + Lipoylprotein <=> [Protein]-S8-aminomethyldihydrolipoyllysine + CO2 (R03425, EC 1.4.4.2). Catalysed by glycine cleavage system P protein (glycine dehydrogenase): 108723554.
2. [Protein]-S8-aminomethyldihydrolipoyllysine + Tetrahydrofolate <=> Dihydrolipoylprotein + 5,10-Methylenetetrahydrofolate + Ammonia (R04125, EC 2.1.2.10). Catalysed by glycine cleavage system T protein (aminomethyltransferase): 108724627.
3. Dihydrolipoylprotein => Lipoylprotein. Dihydrolipoylprotein + NAD+ <=> Lipoylprotein + NADH + H+ (R03815, EC 1.8.1.4). Catalysed by dihydrolipoyl dehydrogenase: 108721010.
4. From the substrate of step 2: Glycine + Tetrahydrofolate => Ammonia + 5,10-Methylenetetrahydrofolate. Glycine + Tetrahydrofolate + NAD+ <=> 5,10-Methylenetetrahydrofolate + Ammonia + CO2 + NADH + H+ (R01221, EC 1.4.1.27). Catalysed by glycine cleavage system P protein (glycine dehydrogenase): 108723554; dihydrolipoyl dehydrogenase: 108721010; glycine cleavage system T protein (aminomethyltransferase): 108724627; glycine cleavage system H protein: ppl (108728750).

Reaction sequence 3:
1. L-Serine + L-Homocysteine => L-Cystathionine. L-Serine + L-Homocysteine <=> L-Cystathionine + H2O (R01290, EC 4.2.1.22). Catalysed by cystathionine beta-synthase: Cbs (108732209).
2. L-Cystathionine <=> L-Cysteine. L-Cystathionine + H2O <=> L-Cysteine + Ammonia + 2-Oxobutanoate (R01001, EC 4.4.1.1). Catalysed by cystathionine gamma-lyase: 108730168, Cth (108730169), 108730170.

Further reactions:
  Glycine <=> L-Serine. 5,10-Methylenetetrahydrofolate + Glycine + H2O <=> Tetrahydrofolate + L-Serine (R00945, EC 2.1.2.1). Catalysed by glycine hydroxymethyltransferase: Shmt (108727197).
  Sarcosine => Glycine. Sarcosine + Tetrahydrofolate + Electron-transferring flavoprotein <=> Glycine + 5,10-Methylenetetrahydrofolate + Reduced electron-transferring flavoprotein (R00611, EC 1.5.8.3). Catalysed by sarcosine dehydrogenase: 108722410.
  Betaine aldehyde => Betaine. Betaine aldehyde + NAD+ + H2O <=> Betaine + NADH + 2 H+ (R02565, EC 1.2.1.8). Catalysed by aldehyde dehydrogenase family 7 member A1: Aldh7A1 (108720917).
  Betaine aldehyde => Betaine. Betaine aldehyde + NADP+ + H2O <=> Betaine + NADPH + 2 H+ (R02566, EC 1.2.1.8). Catalysed by aldehyde dehydrogenase family 7 member A1: Aldh7A1.
  L-Threonine <=> Glycine. L-Threonine <=> Glycine + Acetaldehyde (R00751, EC 4.1.2.48). Catalysed by threonine aldolase: 108721917.
  Glycine <=> Sarcosine. S-Adenosyl-L-methionine + Glycine <=> S-Adenosyl-L-homocysteine + Sarcosine (R00367, EC 2.1.1.20). Catalysed by glycine N-methyltransferase: Gnmt (108722946).
  Glycine <=> L-2-Amino-3-oxobutanoic acid. Acetyl-CoA + Glycine <=> CoA + L-2-Amino-3-oxobutanoic acid (R00371, EC 2.3.1.29). Catalysed by glycine C-acetyltransferase: Gcat (108730994).
  Glycine => 5-Aminolevulinate. Succinyl-CoA + Glycine <=> 5-Aminolevulinate + CoA + CO2 (R00830, EC 2.3.1.37). Catalysed by 5-aminolevulinate synthase: Alas (108724395).
  Glycine <=> L-Allothreonine. L-Allothreonine <=> Glycine + Acetaldehyde (R06171, EC 4.1.2.48). Catalysed by threonine aldolase: 108721917.
  L-Threonine => L-2-Amino-3-oxobutanoic acid. L-Threonine + NAD+ <=> L-2-Amino-3-oxobutanoic acid + NADH + H+ (R01465, EC 1.1.1.103). Catalysed by threonine 3-dehydrogenase: Tdh (108728752).
  L-Serine => L-Cysteine. L-Serine + Hydrogen sulfide <=> L-Cysteine + H2O (R00891, EC 4.2.1.22). Catalysed by cystathionine beta-synthase: Cbs.
  D-Glycerate => 2-Phospho-D-glycerate. D-Glycerate + ATP <=> 2-Phospho-D-glycerate + ADP (R08572, EC 2.7.1.165). Catalysed by glycerate 2-kinase: 108725485.
  2-Phospho-D-glycerate <=> 3-Phospho-D-glycerate (R01518, EC 5.4.2.11). Catalysed by 2,3-bisphosphoglycerate-dependent phosphoglycerate mutase: Pglym78 (108730857).

The pathway described above: Glycine, serine and threonine metabolism - Mycetomoellerius zeteki
KEGG pathway mzt00260
Class: Metabolism > Amino acid metabolism

Serine is derived from 3-phospho-D-glycerate, an intermediate of glycolysis, and glycine is derived from serine. Threonine is an essential amino acid, which animals cannot synthesize. In bacteria and plants, threonine is derived from aspartate.

Modules complete in this genome:
  Serine biosynthesis, glycerate-3P => serine (M00020)
  Cysteine biosynthesis, homocysteine + serine => cysteine (M00338)
  Glycine cleavage system (M00621)
